Type II secretion/Type IV pili in Acidihalobacter yilgarnensis F5

Genome GCF_001753245.1 (Gammaproteobacteria); 18 of 27 orthologous groups present.

- GspD, Type II/type III secretion systems/type IV pilus secretin GspD/PulD/PilQ/YscC/InvG/EscC/HrcC,GspD/ SctC family (COG1450): BI364_RS07040 (WP_070078132.1, 537 aa)
- GspE, Type II secretion system/type IV pilus assembly ATPase GspE/PulE/PilB (COG2804): BI364_RS07055 (WP_070078135.1, 578 aa), BI364_RS14440 (WP_070079345.1, 575 aa)
- GspF, Type II secretion system/type IV pilus membrane platform protein GspF/PulF/PilC (COG1459): BI364_RS07060 (WP_070078136.1, 397 aa), BI364_RS14445 (WP_070079346.1, 406 aa)
- GspL, Type II secretion system/type IV pilus alignment protein GspL/PulL/PilM (COG4972): BI364_RS00955 (WP_070077162.1, 353 aa)
- GspM, Type II secretion system/type IV pilus alignment protein GspM/PulM/PilN (COG3166): BI364_RS00950 (WP_070077161.1, 191 aa)
- GspO, Type II secretion system/type IV prepilin peptidase GspO/PulO/PilD (COG1989): BI364_RS14450 (WP_070079347.1, 296 aa)
- GspO, Type II secretion system/type IV prepilin peptidase GspO/PulO/PilD (COG2165): BI364_RS07065 (WP_070078137.1, 198 aa), BI364_RS07080 (WP_070078140.1, 373 aa)
- ComE, Type II secretion system/DNA uptake membrane channel ComE/HofQ (COG4796): BI364_RS00935 (WP_070077159.1, 690 aa)
- PilO, Type II secretion system/type IV pilus alignment protein PilO (COG3167): BI364_RS00945 (WP_070077160.1, 205 aa)
- FimV, Type IV pilus assembly protein FimV (COG3170): BI364_RS05415 (WP_070077870.1, 994 aa)
- PilE, Type IV pilus minor pilin/pseudopilin PilE (COG4968): BI364_RS16995 (WP_207644995.1, 152 aa)
- PilF, Type IV pilus assembly pilotin PilF, contains TPR repeats (COG3063): BI364_RS01900 (WP_083251092.1, 573 aa), BI364_RS04495 (WP_083251160.1, 929 aa), BI364_RS09840 (WP_070078582.1, 255 aa)
- PilJ, PilJ domain of type IV pilus chemoreceptor PilJ (COG6004): BI364_RS02185 (WP_070077365.1, 702 aa)
- PilT, Type IV pilus retraction ATPase PilT/PilU (COG2805): BI364_RS01350 (WP_070077222.1, 344 aa), BI364_RS02600 (WP_070077430.1, 366 aa), BI364_RS02605 (WP_070077431.1, 356 aa), BI364_RS07075 (WP_156782648.1, 356 aa), BI364_RS07085 (WP_070078141.1, 355 aa)
- PilV, Type IV pilus minor pilin/pseudopilin PilV (COG4967): BI364_RS17015 (WP_070079748.1, 190 aa)
- PilW, Type IV pilus minor pilin/pseudopilin PilW (COG4966): BI364_RS17010 (WP_070079747.1, 275 aa)
- PilX, Type IV pilus assembly protein PilX (COG4726): BI364_RS17005 (WP_083251499.1, 206 aa)
- PilY1, Type IV pilus tip-associated adhesin PilY1 (COG3419): BI364_RS17000 (WP_083251498.1, 1245 aa)
Not found in this genome: EpsS (COG6003), FimT (COG4970), GspC (COG3031), GspN (COG6001), GspS (COG6002), PulJ (COG4795), PilA (COG4969), PilX2 (COG6006), PilY2 (COG6005)
